N-acetylneuraminate metabolism in Streptomyces laurentii

Class: Amino-sugar metabolism. Proteins placed by automatic annotation (unreviewed entries).

Member: N-acylneuraminate cytidylyltransferase (EC 2.7.7.43). Genes: SLA_4739 (A0A160P4R6)
  an N-acylneuraminate + CTP = a CMP-N-acyl-beta-neuraminate + diphosphate [RHEA:11344]
